A KEGG organism pathway
Organism: Gracilinanus agilis (agile gracile opossum) (Eukaryotes > Animals > Mammals > Didelphimorphia)
Projected from a reference pathway through KEGG orthologs, so not all of it need apply to this organism.

## Interactions and regulation (reference wiring, genes placed by orthology)
- Key: -> activation, -| inhibition, => induced expression, =| repressed expression, --- binding, -+- dissociation, ..> indirect effect, -/- lost interaction, ... state change.
- CSF1 -> CSF1R
- CSF1R -> GRB2; PIK3R1 group (PIK3R1, PIK3CD, PIK3CB, PIK3CA, 123256513 [PIK3R1_2_3], 123256515 [PIK3R1_2_3]) (indirect effect)
- GRB2 -> MAPK3/MAPK1 (indirect effect)
- PIK3R1 group -> AKT1/AKT2/AKT3 (indirect effect)
- IFNG -> IFNGR1/IFNGR2
- IFNGR1/IFNGR2 -> STAT1 (indirect effect)
- STAT1 -| TRAF6/TRAF2 (indirect effect)
- TRAF6/TRAF2 -> the complex of MAP3K7 + TAB1/TAB2
- TRAF6/TRAF2 --- LCK/FYN; GAB2
- TRAF6/TRAF2 -> RAC1; MAP3K14 (indirect effect)
- LCK/FYN -> PIK3R1 group (indirect effect)
- MAP3K14 -> CHUK (phosphorylation)
- CHUK -> RELB/NFKB2 (phosphorylation)
- RELB/NFKB2 => NFATC1; 123250431 [IFNB]
- GAB2 --- PLCG2
- RAC1 -> NCF2 group (NCF2, NCF1, NCF4, 123233242 [CYBA])
- IL1A/IL1B -> IL1R1
- IL1R1 -> TRAF6/TRAF2 (indirect effect)
- CYLD -| TRAF6/TRAF2
- CYLD --- SQSTM1
- SQSTM1 --- TRAF6/TRAF2
- TNF -> TNFRSF1A
- TNFRSF1A -> TRAF6/TRAF2
- TGFB1/TGFB2 -> TGFBR1/TGFBR2
- TNFRSF11B -| TNFSF11
- TNFSF11 -> TNFRSF11A
- TNFRSF11A -> TRAF6/TRAF2
- TNFRSF11A -> BTK/TEC (indirect effect)
- TNFRSF11A -> 123243617 [FCGR2B]/123245384 [FCGR2B]/123245866 [FCGR3]; TYROBP (phosphorylation, indirect effect)
- BTK/TEC -> PLCG2 (phosphorylation)
- BTK/TEC --- BLNK/LCP2
- BLNK/LCP2 --- PLCG2
- FHL2 -| TRAF6/TRAF2
- MAP3K7 -> MAP2K1; MAP2K6; MAP2K7 (phosphorylation, indirect effect)
- MAP3K7 -> IKBKB (phosphorylation)
- IKBKB phosphorylates NFKBIA
- NFKBIA -+- NFKB1/RELA
- NFKB1/RELA => NFATC1; 123250431 [IFNB]
- MAP2K6 -> MAPK13 group (MAPK13, MAPK14, MAPK11, MAPK12) (phosphorylation)
- MAPK13 group -> FOS group (FOS, FOSL1, FOSL2, FOSB, JUN, JUNB, 123254560 [JUND]) (phosphorylation)
- FOS group => NFATC1; 123250431 [IFNB]; CTSK; ACP5; ITGB3
- MAP2K7 -> MAPK9/MAPK8/MAPK10 (phosphorylation)
- MAPK9/MAPK8/MAPK10 -> FOS group (phosphorylation)
- the complex of LILRB3 group (LILRB3, 123254940 [OSCAR], 123256157 [OSCAR], 123256278 [OSCAR], 123239921 [LILR], 123239922 [LILR], 123239924 [LILR], 123240815 [LILR], 123240818 [LILR], 123240819 [LILR], 123240820 [LILR], 123240821 [LILR], 123240822 [LILR], 123240825 [LILR], 123242941 [LILR], 123242945 [LILR], 123242950 [LILR], 123254832 [LILR], 123255868 [LILR], 123256248 [LILR]) + 123243617 [FCGR2B]/123245384 [FCGR2B]/123245866 [FCGR3] --- SYK
- SYK -> BLNK/LCP2 (phosphorylation)
- the complex of TREM2/123233723 [SIRPA_B1_G]/123237274 [SIRPA_B1_G] + TYROBP --- SYK
- Hydrogen peroxide -> MAPK13 group; MAPK9/MAPK8/MAPK10 (indirect effect)
- PPP3CB group (PPP3CB, PPP3CC, PPP3CA, PPP3R1) -> NFATC1 (dephosphorylation)
- NFATC1 => CTSK; ACP5; ITGB3
- 123250431 [IFNB] -> IFNAR1/IFNAR2
- IFNAR1/IFNAR2 --- JAK1/TYK2
- JAK1/TYK2 -> STAT1/STAT2 (phosphorylation)
- STAT1/STAT2 --- IRF9
- IRF9 -| FOS (indirect effect)
- SOCS1/SOCS3/123247650 [SOCS3] --- JAK1/TYK2
- CAMK4 -> CREB1 (phosphorylation)
- CREB1 => CTSK; ACP5; ITGB3; FOS
- PPARG => FOS

## Genes
- ATP2A1 (123230642): sarcoplasmic/endoplasmic reticulum calcium ATPase 1 isoform X1 [K05853; EC 7.2.2.10]
- MAPK3 (123230857): mitogen-activated protein kinase 3 [K04371; EC 2.7.11.24]
- TGFBR1 (123231024): TGF-beta receptor type-1 [K04674; EC 2.7.11.30]
- SOCS1 (123231100): suppressor of cytokine signaling 1 [K04694]
- CAMK4 (123231353): calcium/calmodulin-dependent protein kinase type IV [K05869; EC 2.7.11.17]
- TMEM64 (123231877): transmembrane protein 64 isoform X1 [K26770]
- TNFRSF11B (123231942): LOW QUALITY PROTEIN: tumor necrosis factor receptor superfamily member 11B [K05148]
- ACP5 (123232074): tartrate-resistant acid phosphatase type 5 isoform X1 [K14379; EC 3.1.3.2]
- JUNB (123232082): transcription factor jun-B [K09028]
- MAP2K7 (123232293): dual specificity mitogen-activated protein kinase kinase 7 isoform X1 [K04431; EC 2.7.12.2]
- PPP3CB (123232952): serine/threonine-protein phosphatase 2B catalytic subunit beta isoform [K04348; EC 3.1.3.16]
- 123233242: cytochrome b-245, alpha polypeptide [K08009]
- PPP3R1 (123233359): calcineurin subunit B type 1 [K06268]
- IKBKB (123233417): inhibitor of nuclear factor kappa-B kinase subunit beta [K07209; EC 2.7.11.10]
- CYLD (123233661): ubiquitin carboxyl-terminal hydrolase CYLD [K08601; EC 3.4.19.12]
- 123233723: signal-regulatory protein beta-2-like [K06551]
- CSF1R (123233824): macrophage colony-stimulating factor 1 receptor [K05090; EC 2.7.10.1]
- BLNK (123234289): B-cell linker protein [K07371]
- RAC1 (123234292): ras-related C3 botulinum toxin substrate 1 isoform X1 [K04392]
- IL1B (123234542): interleukin-1 beta [K04519]
- FOSL2 (123234975): fos-related antigen 2 [K09030]
- NFKBIA (123235754): NF-kappa-B inhibitor alpha [K04734]
- NFKB2 (123236247): nuclear factor NF-kappa-B p100 subunit [K04469]
- IL1A (123236271): interleukin-1 alpha [K04383]
- CHUK (123236476): inhibitor of nuclear factor kappa-B kinase subunit alpha [K04467; EC 2.7.11.10]
- PIK3R1 (123236876): phosphatidylinositol 3-kinase regulatory subunit alpha isoform X1 [K02649]
- PPP3CC (123236954): serine/threonine-protein phosphatase 2B catalytic subunit gamma isoform [K04348; EC 3.1.3.16]
- PLCG2 (123237042): 1-phosphatidylinositol 4,5-bisphosphate phosphodiesterase gamma-2 [K05859; EC 3.1.4.11]
- NFATC2 (123237139): nuclear factor of activated T-cells, cytoplasmic 2 [K17332]
- TRAF2 (123237194): TNF receptor-associated factor 2 isoform X1 [K03173; EC 2.3.2.27]
- 123237274: tyrosine-protein phosphatase non-receptor type substrate 1-like [K06551]
- SQSTM1 (123237461): sequestosome-1 isoform X1 [K14381]
- MAPK9 (123237465): mitogen-activated protein kinase 9 isoform X1 [K04440; EC 2.7.11.24]
- LCP2 (123237498): lymphocyte cytosolic protein 2 [K07361]
- AKT1 (123237620): RAC-alpha serine/threonine-protein kinase [K04456; EC 2.7.11.1]
- FOS (123237804): proto-oncogene c-Fos [K04379]
- IRF9 (123237973): interferon regulatory factor 9 isoform X1 [K04693]
- MAP2K1 (123238040): dual specificity mitogen-activated protein kinase kinase 1 [K04368; EC 2.7.12.2]
- MAPK8 (123238271): mitogen-activated protein kinase 8 [K04440; EC 2.7.11.24]
- PPARG (123239366): peroxisome proliferator-activated receptor gamma [K08530]
- NFATC1 (123239917): nuclear factor of activated T-cells, cytoplasmic 1 [K04446]
- 123239921: leukocyte immunoglobulin-like receptor subfamily A member 5 [K06512]
- 123239922: leukocyte immunoglobulin-like receptor subfamily A member 5 [K06512]
- 123239924: leukocyte immunoglobulin-like receptor subfamily A member 5 [K06512]
- FOSB (123239963): protein fosB isoform X1 [K09029]
- TNFSF11 (123240037): tumor necrosis factor ligand superfamily member 11 [K05473]
- ATP2A3 (123240219): sarcoplasmic/endoplasmic reticulum calcium ATPase 3 [K05853; EC 7.2.2.10]
- PIK3CD (123240288): phosphatidylinositol 4,5-bisphosphate 3-kinase catalytic subunit delta isoform [K00922; EC 2.7.1.153]
- GAB2 (123240526): GRB2-associated-binding protein 2 [K08091]
- LILRB3 (123240813): leukocyte immunoglobulin-like receptor subfamily B member 3 [K06512]
- 123240815: leukocyte immunoglobulin-like receptor subfamily A member 2 [K06512]
- 123240818: leukocyte immunoglobulin-like receptor subfamily A member 5 [K06512]
- 123240819: leukocyte immunoglobulin-like receptor subfamily A member 2 [K06512]
- 123240820: leukocyte immunoglobulin-like receptor subfamily A member 5 [K06512]
- 123240821: leukocyte immunoglobulin-like receptor subfamily A member 2 [K06512]
- 123240822: leukocyte immunoglobulin-like receptor subfamily B member 3 [K06512]
- 123240825: leukocyte immunoglobulin-like receptor subfamily A member 2 [K06512]
- IL1R1 (123241763): interleukin-1 receptor type 1 [K04386]
- STAT1 (123242151): signal transducer and activator of transcription 1-alpha/beta [K11220]
- TYK2 (123242249): non-receptor tyrosine-protein kinase TYK2 [K11219; EC 2.7.10.2]
- PIK3CB (123242322): phosphatidylinositol 4,5-bisphosphate 3-kinase catalytic subunit beta isoform isoform X1 [K00922; EC 2.7.1.153]
- IFNAR2 (123242449): interferon alpha/beta receptor 2 [K05131]
- IFNAR1 (123242450): interferon alpha/beta receptor 1 [K05130]
- IFNGR2 (123242452): interferon gamma receptor 2 [K05133]
- FHL2 (123242593): four and a half LIM domains protein 2 isoform X1 [K14380]
- CREB1 (123242713): cyclic AMP-responsive element-binding protein 1 isoform X1 [K05870]
- PIK3CA (123242831): phosphatidylinositol 4,5-bisphosphate 3-kinase catalytic subunit alpha isoform [K00922; EC 2.7.1.153]
- 123242941: LOW QUALITY PROTEIN: V-set and transmembrane domain-containing protein 1-like [K06512]
- 123242945: leukocyte immunoglobulin-like receptor subfamily A member 5 [K06512]
- 123242950: leukocyte immunoglobulin-like receptor subfamily A member 5 [K06512]
- RELB (123242957): transcription factor RelB isoform X1 [K09253]
- AKT2 (123242998): RAC-beta serine/threonine-protein kinase isoform X1 [K04456; EC 2.7.11.1]
- TYROBP (123243036): TYRO protein tyrosine kinase binding protein [K07992]
- LCK (123243232): tyrosine-protein kinase Lck isoform X1 [K05856; EC 2.7.10.2]
- 123243617: low affinity immunoglobulin gamma Fc region receptor II-b-like [K12560]
- TAB2 (123243627): TGF-beta-activated kinase 1 and MAP3K7-binding protein 2 [K04404]
- MAP3K14 (123243674): mitogen-activated protein kinase kinase kinase 14 [K04466; EC 2.7.11.25]
- MAPK13 (123243860): mitogen-activated protein kinase 13 [K04441; EC 2.7.11.24]
- SOCS3 (123243928): suppressor of cytokine signaling 3 [K04696]
- CTSK (123244279): cathepsin K [K01371; EC 3.4.22.38]
- ATP2A2 (123244823): sarcoplasmic/endoplasmic reticulum calcium ATPase 2 isoform X1 [K05853; EC 7.2.2.10]
- TNF (123245100): tumor necrosis factor [K03156]
- 123245384: low affinity immunoglobulin gamma Fc region receptor II-b-like [K12560]
- MAPK14 (123245414): mitogen-activated protein kinase 14 isoform X1 [K04441; EC 2.7.11.24]
- GRB2 (123245523): growth factor receptor-bound protein 2 [K04364]
- MAPK1 (123245714): mitogen-activated protein kinase 1 isoform X1 [K04371; EC 2.7.11.24]
- JAK1 (123245763): tyrosine-protein kinase JAK1 [K11217; EC 2.7.10.2]
- 123245866: LOW QUALITY PROTEIN: low affinity immunoglobulin gamma Fc region receptor III-B-like [K06463]
- ITGB3 (123246193): integrin beta-3 [K06493]
- MAP2K6 (123246222): dual specificity mitogen-activated protein kinase kinase 6 [K04433; EC 2.7.12.2]
- ITPR3 (123246373): inositol 1,4,5-trisphosphate receptor type 3 [K04960]
- TREM2 (123246402): triggering receptor expressed on myeloid cells 2 [K14378]
- FYN (123246567): tyrosine-protein kinase Fyn [K05703; EC 2.7.10.2]
- CSF1 (123246710): macrophage colony-stimulating factor 1 [K05453]
- MITF (123247021): microphthalmia-associated transcription factor [K09455]
- ITPR1 (123247136): inositol 1,4,5-trisphosphate receptor type 1 [K04958]
- AKT3 (123247425): RAC-gamma serine/threonine-protein kinase [K04456; EC 2.7.11.1]
- MAP3K7 (123247552): mitogen-activated protein kinase kinase kinase 7 isoform X1 [K04427; EC 2.7.11.25]
- 123247650: suppressor of cytokine signaling 3 [K04696]
- JUN (123247656): transcription factor AP-1 isoform X1 [K04448]
- NCF2 (123247741): neutrophil cytosol factor 2 isoform X1 [K08010]
- TGFB2 (123247856): transforming growth factor beta-2 proprotein [K13376]
- IFNGR1 (123247976): interferon gamma receptor 1 [K05132]
- MAPK11 (123248655): mitogen-activated protein kinase 11 isoform X1 [K04441; EC 2.7.11.24]
- NCF4 (123249253): neutrophil cytosol factor 4 [K08012]
- TAB1 (123249564): TGF-beta-activated kinase 1 and MAP3K7-binding protein 1 isoform X1 [K04403]
- TGFBR2 (123249688): TGF-beta receptor type-2 [K04388; EC 2.7.11.30]
- ITPR2 (123250011): inositol 1,4,5-trisphosphate receptor type 2 [K04959]
- IFNG (123250180): interferon gamma [K04687]
- 123250431: interferon beta-like [K05415]
- TNFRSF1A (123250637): tumor necrosis factor receptor superfamily member 1A [K03158]
- MAPK12 (123250672): mitogen-activated protein kinase 12 isoform X1 [K04441; EC 2.7.11.24]
- STAT2 (123250724): signal transducer and activator of transcription 2 [K11221]
- FOSL1 (123250968): fos-related antigen 1 isoform X1 [K04502]
- SYK (123251014): tyrosine-protein kinase SYK [K05855; EC 2.7.10.2]
- MAPK10 (123251179): mitogen-activated protein kinase 10 isoform X1 [K04440; EC 2.7.11.24]
- RELA (123251290): transcription factor p65 isoform X1 [K04735]
- TRAF6 (123251329): TNF receptor-associated factor 6 [K03175; EC 2.3.2.27]
- PPP3CA (123252235): serine/threonine-protein phosphatase 2B catalytic subunit alpha isoform [K04348; EC 3.1.3.16]
- NFKB1 (123252239): nuclear factor NF-kappa-B p105 subunit [K02580]
- TEC (123252892): tyrosine-protein kinase Tec [K07364; EC 2.7.10.2]
- TNFRSF11A (123252984): tumor necrosis factor receptor superfamily member 11A [K05147]
- SPI1 (123253137): transcription factor PU.1 [K09438]
- BTK (123253279): tyrosine-protein kinase BTK [K07370; EC 2.7.10.2]
- IKBKG (123253779): NF-kappa-B essential modulator [K07210]
- 123254560: transcription factor jun-D [K04449]
- 123254832: leukocyte immunoglobulin-like receptor subfamily A member 5 [K06512]
- 123254940: osteoclast-associated immunoglobulin-like receptor [K14377]
- NCF1 (123255525): neutrophil cytosol factor 1 [K08011]
- 123255868: leukocyte immunoglobulin-like receptor subfamily A member 6 [K06512]
- TGFB1 (123256028): transforming growth factor beta-1 proprotein [K13375]
- 123256157: osteoclast-associated immunoglobulin-like receptor [K14377]
- 123256248: leukocyte immunoglobulin-like receptor subfamily A member 5 [K06512]
- 123256278: osteoclast-associated immunoglobulin-like receptor [K14377]
- 123256513: phosphoinositide-3-kinase regulatory subunit alpha/beta/delta [K02649]
- 123256515: phosphoinositide-3-kinase regulatory subunit alpha/beta/delta [K02649]

## Compounds on the reference map, across all species
Hydrogen peroxide; Calcium cation; D-myo-Inositol 1,4,5-trisphosphate

This pathway is Osteoclast differentiation - Gracilinanus agilis (agile gracile opossum).
KEGG pathway gas04380
Class: Organismal Systems > Development and regeneration

The osteoclasts, multinucleared cells originating from the hematopoietic monocyte-macrophage lineage, are responsible for bone resorption. Osteoclastogenesis is mainly regulated by signaling pathways activated by RANK and immune receptors, whose ligands are expressed on the surface of osteoblasts. Signaling from RANK changes gene expression patterns through transcription factors like NFATc1 and characterizes the active osteoclast.

## Related pathways
- MAPK signaling pathway; Calcium signaling pathway; NF-kappa B signaling pathway; PI3K-Akt signaling pathway; JAK-STAT signaling pathway
